Suzetrigine mechanism for pain relief
Mus musculus pathway, WikiPathways WP5558
This pathway was inferred from Homo sapiens pathway WP5558.gpml (WP5558_r140521) with a 100.0% conversion rate.
Classified as: pain receptor cell; drug pathway; peripheral sensory neuron; sensory neuron of dorsal root ganglion

Suzetrigine (trade name Journavx) is an oral medication used to manage moderate to severe acute pain. It is a non-opioid, small-molecule analgesic that functions by selectively inhibiting Nav1.8-dependent pain signaling pathways in the peripheral nervous system. Unlike opioids, suzetrigine is non-addictive.

Inspired by Figure 2 in Cho et al. (2025)00028-8).

Steps of the pathway:
- Na⁺ -- Na⁺
- Nociceptor leads to Pain

Also drawn, without a connecting line: Scn10a; Na⁺

Gene products (1): Scn10a

Small molecules: Na⁺ (CHEBI:29101), Suzetrigine (DrugBank DB18927)

Diagram labels: Brain; Extracellular; Intracellular; Spinal cord; Pain signal (Action potential); Nociceptor
References:
- Cho, Eun Bee et al. (2025) Suzetrigine for moderate to severe acute pain Trends in Phamacological Sciences. PMID 40133193